Receptor: PTPRA
Organism: Bos taurus

Ligands in cell-cell communication lists:
1. GAS1: listed by ConnectomeDB2025; inferred from the human pair; PMID 36178190